iron reduction and absorption

Organism: Corchorus capsularis
Source: CcapsularisCyc enzyme list, placed on PMN pathways by enzyme name (computationally predicted pathway/genome database)

Steps:
1. 2 siderophore-bound Fe(III) + NADH => 2 siderophore-bound Fe(II) + NAD+ + H+ (EC 1.16.1.7; FERRIC-CHELATE-REDUCTASE-RXN)
   enzyme: ferric-chelate reductase (NADH), encoded by CCACVL1_14092, CCACVL1_19216, CCACVL1_19497, CCACVL1_19498, CCACVL1_15016, CCACVL1_11061
2. a siderophore-bound Fe(II) + H+ => a siderophore + Fe2+ (RXN-14960; spontaneous)
3. 2 Fe2+ [out] => 2 Fe2+ [in] (TRANS-RXN-171; location: extracellular space to cytosol)
   enzyme: iron regulated transporter, encoded by CCACVL1_18920, CCACVL1_20743

Genes (8): CCACVL1_14092, CCACVL1_19216, CCACVL1_19497, CCACVL1_19498, CCACVL1_15016, CCACVL1_11061, CCACVL1_18920, CCACVL1_20743

Identifier: PWY-5934
Synonyms: Fe(III)-reduction; Fe(II) transport; Fe(III)-chelation and Fe(II) transport; strategy I iron uptake
Pathway class: Iron Metabolism
Evidence in the reference record: experimental
References: PMID 10067892, 11389759, 12084823

Summary (from the reference record of this pathway):
Iron deficiency effects all aspects of plant development especially photosynthesis, respiration, and growth processes. Though abundant in soil iron is frequently in an insoluble form and consequently plants have evolved several tightly regulated strategies to absorb this vital micronutrient. Chelation of Fe3+ by secreted molecules from the plant roots is one such strategy [PMID 17449639]. Under low Fe conditions an iron chelate reductase is induced wich reduce the Fe3+ to Fe2+. This is then taken into the plant by Fe-regulated transporters in the roots, this mechanism is wide spread in non graminaceous plants.
